# Chromatin organisation > nucleosome remodeling > SWR1 chromatin remodeling complex

Organism: Pisum sativum
Source: MapMan bin assignment (PLAZA 5.0)

Chromatin organisation > nucleosome remodeling > SWR1 chromatin remodeling complex > ATPase component PIE1 (1):
Psat4g106680

Chromatin organisation > nucleosome remodeling > SWR1 chromatin remodeling complex > component SWC2 (1):
- Psat7g087400

Chromatin organisation > nucleosome remodeling > SWR1 chromatin remodeling complex > component SWC6 (1):
- Psat5g026160

Chromatin organisation > nucleosome remodeling > SWR1 chromatin remodeling complex > helicase component RVB (3):
Psat3g073800 Psat5g037320 Psat5g162960

Chromatin organisation > nucleosome remodeling > SWR1 chromatin remodeling complex > methylation reader component MBD9 (1):
- Psat1g059480

Chromatin organisation > nucleosome remodeling > SWR1 chromatin remodeling complex > SWR1/NuA4-complexes shared module (6):
Psat2g154800, Psat4g222600, Psat7g181560, Psat3g019080, Psat6g160560, Psat6g160640

Identifier: 12.4.4
Parent bin: Chromatin organisation > nucleosome remodeling
Child terms with annotated genes: Chromatin organisation > nucleosome remodeling > SWR1 chromatin remodeling complex > ATPase component PIE1 (1); Chromatin organisation > nucleosome remodeling > SWR1 chromatin remodeling complex > component SWC2 (1); Chromatin organisation > nucleosome remodeling > SWR1 chromatin remodeling complex > component SWC6 (1); Chromatin organisation > nucleosome remodeling > SWR1 chromatin remodeling complex > helicase component RVB (3); Chromatin organisation > nucleosome remodeling > SWR1 chromatin remodeling complex > methylation reader component MBD9 (1); Chromatin organisation > nucleosome remodeling > SWR1 chromatin remodeling complex > SWR1/NuA4-complexes shared module (6)
